AGORA2 Achromobacter xylosoxidans ERR2221247: Aminosugar metabolism
Organism: Achromobacter xylosoxidans ERR2221247
9 reactions and 14 genes.

1. Hexosaminidase (AHEXASE3), EC 3.2.1.52
   N,N-diacetylchitobiose + Water <-> 2 N-acetyl-D-glucosamine  (cytosol)
   Genes: ERR2221247.contigs.RAST.CDS.1472

2. Glutamine-Fructose-6-Phosphate Transaminase (GF6PTA), EC 2.6.1.16
   D-Fructose 6-phosphate + L-glutamine -> D-Glucosamine 6-phosphate + L-glutamate  (cytosol)
   Genes: ERR2221247.contigs.RAST.CDS.1892

3. UDP-N-Acetylglucosamine Diphosphorylase (UAGDP), EC 2.7.7.23
   N-Acetyl-D-glucosamine 1-phosphate + proton + UTP -> Diphosphate + UDP-N-acetyl-alpha-D-glucosamine(2-)  (cytosol)
   Genes: ERR2221247.contigs.RAST.CDS.1897 and ERR2221247.contigs.RAST.CDS.1897

4. UDP-N-acetylglucosamine 2-epimerase (UAG2E), EC 5.1.3.14
   UDP-N-acetyl-alpha-D-glucosamine(2-) <-> UDP-N-acetyl-D-mannosamine  (cytosol)
   Genes: ERR2221247.contigs.RAST.CDS.5414

5. UDP-N-acetyl-D-glucosamine 2-epimerase (Hydrolysis) (UAG2EMA), EC 3.2.1.183, 5.1.3.14, 5.1.3.7
   Water + UDP-N-acetyl-alpha-D-glucosamine(2-) <-> N-acetyl-D-mannosamine + proton + UDP  (cytosol)
   Genes: ERR2221247.contigs.RAST.CDS.5414

6. N-acetylneuraminate synthase (ACNAMS), EC 2.5.1.56, 4.1.3.19
   N-acetyl-D-mannosamine + Water + Phosphoenolpyruvate -> N-acetylneuraminate + hydrogenphosphate  (cytosol)
   Genes: ERR2221247.contigs.RAST.CDS.3367

7. UDP-N-Acetylglucosamine 4-Epimerase (UAG4E), EC 5.1.3.7
   UDP-N-acetyl-alpha-D-glucosamine(2-) <-> UDP-N-acetyl-D-galactosamine(2-)  (cytosol)
   Genes: ERR2221247.contigs.RAST.CDS.4385 or ERR2221247.contigs.RAST.CDS.2683 or ERR2221247.contigs.RAST.CDS.3936 or ERR2221247.contigs.RAST.CDS.639 or ERR2221247.contigs.RAST.CDS.384 or ERR2221247.contigs.RAST.CDS.2703

8. UDP-N-acetylglucosamine acyltransferase (UAGAAT), EC 2.3.1.129
   (R)-3-Hydroxytetradecanoyl-[acyl-carrier protein] + UDP-N-acetyl-alpha-D-glucosamine(2-) <-> acyl carrier protein + UDP-3-O-(3-hydroxytetradecanoyl)-N-acetylglucosamine  (cytosol)
   Genes: ERR2221247.contigs.RAST.CDS.2140

9. UDP-N-acetylglucosamine 1-carboxyvinyltransferase (EC 2.5.1.7) (UAGCVT_r)
   Phosphoenolpyruvate + UDP-N-acetyl-alpha-D-glucosamine(2-) <-> hydrogenphosphate + UDP-N-acetyl-3-O-(1-carboxyvinyl)-D-glucosamine  (cytosol)
   Genes: ERR2221247.contigs.RAST.CDS.1942 or ERR2221247.contigs.RAST.CDS.5740